Organism: Sphingomonas aracearum. Proteins placed by automatic annotation (unreviewed entries).

Sub-pathway: L-glutamate from L-proline
Step 2 of 2: L-glutamate gamma-semialdehyde dehydrogenase (EC 1.2.1.88); proline dehydrogenase (EC 1.5.5.2). Genes: DVW87_01915 (A0A369VVS7)
  L-glutamate 5-semialdehyde + NAD(+) + H2O = L-glutamate + NADH + 2 H(+) [RHEA:30235]
  L-proline + a quinone = (S)-1-pyrroline-5-carboxylate + a quinol + H(+) [RHEA:23784]

Pathway: L-proline degradation into L-glutamate (amino-acid degradation) in Sphingomonas aracearum.
